MapMan bin: Multi-process regulation (part 2 of 2)
Species: Triticum aestivum
Database: MapMan bin assignment (PLAZA 5.0)
Identifier: 27
Child terms with annotated genes: Multi-process regulation > circadian clock system (65); Multi-process regulation > TOR (Target Of Rapamycin) signalling (30); Multi-process regulation > UPR (Unfolded Protein Response) signalling (80); Multi-process regulation > RAM (Regulation of Ace2 and Morphogenesis) signalling (45); Multi-process regulation > ppGpp (hyperphosphorylated guanylate) signalling (12); Multi-process regulation > Programmed Cell Death (PCD) system (132); Multi-process regulation > SnRK1-kinase regulatory system (169); Multi-process regulation > Rop-GTPase regulatory system (174); Multi-process regulation > phosphatidylinositol and inositol phosphate system (234); Multi-process regulation > pyrophosphate homeostasis (37); Multi-process regulation > calcium-dependent signalling (391); Multi-process regulation > PEB protein-dependent signalling (71); Multi-process regulation > G-protein-dependent signalling (31)

Multi-process regulation > Rop-GTPase regulatory system, continued:
LOC123060794 LOC123061668 LOC123061900 LOC123062099 LOC123062145 LOC123062503 LOC123062596 LOC123062846 LOC123063034 LOC123063076 LOC123065602 LOC123065693 LOC123066178 LOC123066189 LOC123066927 LOC123069356 LOC123070828 LOC123070871 LOC123071310 LOC123071415 LOC123071927 LOC123074775 LOC123075238 LOC123077871 LOC123078996
LOC123079218 LOC123079263 LOC123079651 LOC123079753 LOC123080242 LOC123081979 LOC123082669 LOC123084803 LOC123085325 LOC123085398 LOC123085753 LOC123086113 LOC123086500 LOC123086850 LOC123087327 LOC123087633 LOC123090611 LOC123091126 LOC123091496 LOC123091859 LOC123091955 LOC123092249 LOC123092637 LOC123092715 LOC123093283
LOC123095647 LOC123096126 LOC123096457 LOC123097416 LOC123097585 LOC123097947 LOC123098011 LOC123098550 LOC123102423 LOC123102650 LOC123102990 LOC123104666 LOC123107543 LOC123110596 LOC123110835 LOC123111142 LOC123111398 LOC123112929 LOC123114301 LOC123114303 LOC123117775 LOC123119625 LOC123119841 LOC123120182 LOC123122449
LOC123123791 LOC123127445 LOC123128003 LOC123128112 LOC123128393 LOC123130424 LOC123131412 LOC123131904 LOC123133896 LOC123134942 LOC123135172 LOC123135516 LOC123135647 LOC123135883 LOC123137624 LOC123137901 LOC123138253 LOC123139099 LOC123139998 LOC123141280 LOC123141456 LOC123143090 LOC123143403 LOC123145098 LOC123145202
LOC123145497 LOC123145512 LOC123146252 LOC123149261 LOC123150207 LOC123151214 LOC123154003 LOC123154898 LOC123159371 LOC123160035 LOC123160620 LOC123162064 LOC123162265 LOC123166283 LOC123166966 LOC123167464 LOC123168993 LOC123171569 LOC123173304 LOC123176362 LOC123176778 LOC123176891 LOC123180188 LOC123181233 LOC123181600
LOC123182217 LOC123182549 LOC123182622 LOC123183441 LOC123185258 LOC123186180 LOC123187219 LOC123187660 LOC123188173 LOC123188774 LOC123188777 LOC123190003 LOC123190090 LOC123190716 TraesCS1A03G1085400 TraesCS1D03G0796300 TraesCS2B03G1371100 TraesCS4A03G0839200 TraesCS5D03G1166100 TraesCS6A03G0751000 TraesCS6B03G0889800 TraesCS6D03G0635000 TraesCS7B03G0529600 TraesCSU03G0336300

Multi-process regulation > phosphatidylinositol and inositol phosphate system (234):
LOC100415843, LOC100682454, LOC100682515, LOC100820701, LOC123039169, LOC123043868, LOC123046787, LOC123046852, LOC123046991, LOC123047612, LOC123050359, LOC123051379, LOC123051742, LOC123052276, LOC123054645, LOC123054694, LOC123055078, LOC123055110, LOC123055422, LOC123058275, LOC123060427, LOC123061695, LOC123062391, LOC123062556, LOC123062769,
LOC123063243, LOC123064793, LOC123065338, LOC123068473, LOC123068967, LOC123070338, LOC123070985, LOC123071172, LOC123071593, LOC123072067, LOC123072161, LOC123074456, LOC123076964, LOC123077498, LOC123078791, LOC123079366, LOC123079532, LOC123079939, LOC123080432, LOC123081774, LOC123082085, LOC123084698, LOC123084863, LOC123085097, LOC123085133,
LOC123085310, LOC123085353, LOC123085567, LOC123085572, LOC123085768, LOC123085907, LOC123086099, LOC123086122, LOC123086155, LOC123086413, LOC123086536, LOC123086911, LOC123087024, LOC123087112, LOC123087142, LOC123087162, LOC123087243, LOC123087335, LOC123088055, LOC123090596, LOC123090719, LOC123090801, LOC123090818, LOC123090849, LOC123090936,
LOC123091369, LOC123091633, LOC123091924, LOC123091938, LOC123092036, LOC123092464, LOC123092691, LOC123092734, LOC123092886, LOC123092923, LOC123093156, LOC123093230, LOC123093404, LOC123094435, LOC123094693, LOC123095021, LOC123095637, LOC123095731, LOC123095807, LOC123095828, LOC123095869, LOC123095966, LOC123096076, LOC123096340, LOC123096538,
LOC123097129, LOC123097376, LOC123097390, LOC123097392, LOC123097781, LOC123097786, LOC123097991, LOC123098029, LOC123098201, LOC123098428, LOC123098492, LOC123098680, LOC123099758, LOC123100100, LOC123101920, LOC123101978, LOC123102279, LOC123102871, LOC123102908, LOC123103670, LOC123103671, LOC123103694, LOC123104067, LOC123104258, LOC123104438,
LOC123105369, LOC123106829, LOC123110042, LOC123110091, LOC123110461, LOC123111002, LOC123111897, LOC123111923, LOC123112289, LOC123112522, LOC123112736, LOC123113643, LOC123115940, LOC123119018, LOC123119093, LOC123119462, LOC123119935, LOC123120050, LOC123120543, LOC123121453, LOC123121479, LOC123121814, LOC123122022, LOC123122212, LOC123123156,
LOC123124572, LOC123125975, LOC123127744, LOC123128347, LOC123128654, LOC123129098, LOC123132624, LOC123136657, LOC123138194, LOC123138553, LOC123139798, LOC123139994, LOC123142246, LOC123144155, LOC123145452, LOC123145785, LOC123146170, LOC123146265, LOC123146927, LOC123147179, LOC123147623, LOC123147653, LOC123147731, LOC123148742, LOC123149879,
LOC123149951, LOC123149958, LOC123150150, LOC123151183, LOC123151578, LOC123152343, LOC123152676, LOC123154092, LOC123155770, LOC123155975, LOC123156141, LOC123156265, LOC123156880, LOC123157132, LOC123159722, LOC123160257, LOC123160418, LOC123161032, LOC123161229, LOC123161354, LOC123162926, LOC123164176, LOC123164738, LOC123165140, LOC123165600,
LOC123165605, LOC123166273, LOC123167046, LOC123167413, LOC123167720, LOC123167752, LOC123168319, LOC123168748, LOC123169326, LOC123169862, LOC123172142, LOC123179879, LOC123181474, LOC123182602, LOC123182796, LOC123183133, LOC123185757, LOC123187323, LOC123187651, LOC123188128, LOC123189441, LOC123190493, LOC123190541, LOC123190668, LOC123190931,
LOC123191243, TraesCS1A03G0760400, TraesCS1B03G0869100, TraesCS1D03G0728300, TraesCS2B03G1428500, TraesCS3A03G0768500, TraesCS3B03G0320700, TraesCS4B03G0544800, TraesCS4D03G0571000

Multi-process regulation > pyrophosphate homeostasis (37):
LOC123187362 LOC123138423 LOC123055336 TraesCS2A03G1328200 LOC123159822 LOC123164763 LOC123158100 LOC123128556 LOC123105264 LOC101290593 LOC123072879 LOC123047531 LOC123057557 LOC123039083 LOC123180016 LOC123173199 LOC123134818 LOC123149539 LOC123145214 LOC123063730 LOC123072881 LOC123081039 LOC123055218 LOC123137918 LOC123178446
LOC123145676 LOC543450 LOC123096460 LOC123182154 LOC123113270 LOC123180583 LOC123081041 LOC100136960 LOC123068562 LOC123063733 LOC123132401 LOC123181973

Multi-process regulation > calcium-dependent signalling (391):
LOC123071135, LOC123113597, LOC123063477, LOC123093573, TraesCS1A03G0520200, LOC123124526, LOC123129219, LOC123066723, LOC123110850, LOC123099766, LOC123094700, LOC123124608, LOC123068372, LOC123051934, LOC123048691, LOC123069843, LOC123182240, LOC123115953, TraesCS1A03G0343000, LOC123156545, LOC123085285, LOC123044057, LOC123058616, LOC123066290, TraesCS1A03G0265100,
LOC123115886, LOC123086570, LOC123102331, LOC543054, LOC101669845, LOC123075728, LOC123103170, TraesCS3B03G0853600, TraesCS7B03G1175400, LOC123079499, LOC123086467, LOC123136707, TraesCS2B03G0273100, TraesCS1B03G0709400, LOC123058602, LOC123106563, LOC123075337, LOC123091577, LOC123120111, LOC123155717, LOC123066711, LOC100682481, TraesCS3B03G0519800, TraesCS1B03G0292500, LOC123041569,
LOC123062491, LOC123062115, LOC123169475, TraesCS5D03G0617000, LOC123066725, LOC123119518, LOC101290629, LOC100192130, LOC123132369, LOC123099711, LOC123187487, LOC123061270, LOC123065689, LOC123062858, LOC123115956, LOC543461, LOC123101272, TraesCS2A03G0213700, LOC123136971, LOC123171466, LOC123159640, LOC123099767, TraesCS1B03G0873000, LOC123085715, LOC123069711,
LOC123086373, LOC123065724, LOC123060536, LOC123080703, LOC123044686, LOC123041782, LOC123052781, LOC123046435, LOC100192187, LOC123108110, LOC123096510, LOC123146863, LOC123151760, TraesCS1D03G0816500, LOC123134491, TraesCS5D03G0619300, TraesCS1A03G0765800, LOC123082072, LOC123091417, LOC123092756, TraesCS5A03G0905000, LOC123092290, TraesCS3D03G0410400, LOC123082115, LOC123169344,
TraesCS5D03G0867000, LOC123086387, LOC123082079, LOC123095730, TraesCS2A03G0200600, LOC123046692, LOC123060062, CaM13-7A, LOC123074806, LOC123145123, LOC123058587, LOC123158816, LOC100192124, LOC123180346, LOC123112217, LOC123112101, LOC123096068, LOC123133489, LOC123093554, LOC123187931, LOC123117314, LOC123142055, LOC123107239, LOC123077778, LOC123059423,
LOC123164930, LOC123137806, LOC543102, LOC123105764, LOC123043693, LOC123066724, LOC123180432, LOC123146862, LOC101290673, LOC123158951, TraesCS7A03G0860500, LOC123049548, LOC123060620, LOC123106142, LOC123132021, LOC123111367, LOC101290672, LOC123160979, LOC123075734, LOC123112102, LOC123122164, LOC123155599, LOC123091671, LOC123103876, LOC123141764,
LOC123173347, LOC123124512, LOC123071298, LOC123087245, LOC123075730, LOC543242, LOC123113593, LOC123115696, LOC123072477, LOC123123124, LOC123051562, LOC123078521, LOC123061346, LOC100192188, LOC123182366, LOC123116383, LOC123140015, TraesCS5B03G0370400, LOC123107883, LOC123180345, LOC123120003, LOC123106847, LOC123146861, LOC123188211, LOC123086394,
TraesCS2D03G0940300, LOC123111120, LOC100270652, LOC123125842, LOC123072468, LOC123086920, LOC123095698, LOC123117037, TraesCS4B03G0970400, TraesCS2B03G0294900, LOC123128025, LOC123071127, LOC123116384, LOC123065102, LOC123157353, LOC123059420, TraesCS4D03G0387400, LOC123052068, LOC123176023, LOC123104147, LOC123075732, LOC123110536, LOC123144097, LOC123160102, LOC123085769,
LOC123151136, LOC123188436, LOC123130927, LOC123110903, LOC123102302, LOC123136011, LOC123119481, LOC123105333, LOC123169799, LOC123079490, LOC123120368, LOC123097531, CIPK23, LOC123080700, LOC123166106, LOC542771, LOC123162603, LOC123096947, LOC123164230, TraesCS3A03G0441200, LOC123097575, LOC123059421, LOC123073809, LOC123059424, LOC123070910,
LOC123052131, LOC123078330, LOC123144190, LOC123142464, LOC123168530, LOC123075725, LOC123059419, LOC123182049, LOC123190439, TraesCS5D03G0955400, TraesCS7D03G0745900, LOC543115, LOC123158991, LOC123148241, LOC123068480, LOC123099753, LOC123190446, LOC123058617, LOC123165470, LOC123087736, LOC123091657, LOC123153429, LOC123153868, LOC123080688, LOC100270651,
LOC123077673, LOC123054551, LOC123151662, LOC123099929, LOC123125002, LOC123096566, LOC123190076, LOC123043622, LOC123146370, LOC123148618, LOC123098050, LOC123063455, LOC123167776, LOC123066721, TraesCS3D03G0693900, TraesCS5B03G0955900, LOC100192128, LOC123148199, LOC123143932, LOC123062362, LOC123072465, LOC123078448, LOC123096598, LOC123071241, LOC123168430,
LOC123135353, LOC123122790, LOC123120347, LOC123168923, LOC123076919, LOC123097630, LOC123102768, LOC123098825, LOC123103086, LOC123063457, LOC123102967, LOC123107238, LOC123092237, LOC123112673, LOC123106562, LOC100192123, LOC123121630, TraesCS2D03G0204900, LOC123112950, LOC123074789, LOC123182436, LOC123169655, LOC123187812, LOC123075731, LOC123161957,
LOC123124348, LOC123101343, LOC123182777, LOC123094672, LOC123103875, LOC123096565, LOC123166059, LOC123062454, LOC123125605, LOC123103069, LOC123151885, LOC123078602, LOC123065428, TraesCS1D03G1020900, TraesCS3D03G0693200, LOC123182316, LOC123111251, LOC123182778, LOC123083308, LOC123060008, LOC123069814, LOC123142072, LOC123147191, LOC123121737, LOC123136564,
LOC123045044, LOC123185647, LOC123061525, LOC123110446, LOC123130472, LOC123085716, LOC123105571, LOC123104388, LOC123136581, LOC123069261, LOC123113881, LOC123137677, LOC123188703, LOC123064355, LOC123079596, LOC123052860, LOC100192127, LOC123059927, LOC123107614, LOC123116895, LOC123124576, LOC123180762, LOC123091648, LOC123104984, LOC123096485,
LOC123135266, LOC123058361, TraesCS3B03G0622600, LOC100192125, LOC123098840, LOC123106789, TraesCS5A03G1009700, LOC123042595, LOC123094630, LOC123051501, LOC123044189, LOC780573, LOC123091658, LOC123043694, LOC123136423, LOC123187420, LOC100192126, LOC123155849, LOC123125340, LOC123128205, LOC123044497, TraesCS3D03G1104200, LOC123113277, LOC123132599, LOC123190169,
LOC123124349, LOC123112379, LOC123085808, LOC123124607, LOC123082071, TraesCS1D03G0730600, LOC123183066, LOC123059100, LOC123111001, LOC123183077, LOC123103971, LOC123074773, LOC123121631, LOC123058112, LOC123096955, LOC123091057

Multi-process regulation > PEB protein-dependent signalling (71):
LOC100037541, LOC100859949, LOC123040799, LOC123041373, LOC123042254, LOC123042591, LOC123042593, LOC123045836, LOC123048840, LOC123050193, LOC123050502, LOC123050504, LOC123053234, LOC123053720, LOC123057460, LOC123060690, LOC123063324, LOC123064242, LOC123064274, LOC123064276, LOC123064277, LOC123064306, LOC123067123, LOC123069202, LOC123077724,
LOC123081092, LOC123083108, LOC123089331, LOC123089728, LOC123089731, LOC123089732, LOC123094460, LOC123099565, LOC123100386, LOC123101842, LOC123102999, LOC123104381, LOC123106887, LOC123108532, LOC123110164, LOC123111151, LOC123112663, LOC123115998, LOC123122157, LOC123124558, LOC123124626, LOC123127635, LOC123129550, LOC123137395, LOC123139125,
LOC123140232, LOC123141504, LOC123142539, LOC123148087, LOC123150125, LOC123156711, LOC123158870, LOC123166634, LOC123182648, LOC123184844, LOC123186222, LOC123186466, LOC123186467, LOC123189598, LOC123192008, LOC543012, LOC543392, TraesCS3A03G0026700, TraesCS3D03G0021900, TraesCS3D03G0022000, TraesCS7A03G0272100

Multi-process regulation > G-protein-dependent signalling (31):
LOC123107783 LOC123110509 LOC123142927 LOC123088401 LOC100270660 LOC123116932 LOC123103741 LOC123136198 LOC123154075 LOC123087321 LOC123167135 LOC123158289 LOC123143699 LOC123090623 LOC123150900 LOC123163929 LOC123164553 LOC123102359 LOC123132167 LOC123150826 LOC123164183 LOC123147358 LOC123119544 LOC123088511 TraesCS4D03G0028800
LOC123131579 TraesCS5D03G0866800 LOC123121524 LOC123135385 LOC542797 LOC123147713
